Organism: Arabidopsis thaliana
Source: MapMan bin assignment (PLAZA 5.0)

Genes assigned to this bin (31):
ALP, AT1G02300, AT1G02305, AT1G29080, AT1G29090, AT1G29110, AT2G21430, AT2G27420, AT2G34080, AT3G19390, AT3G19400, AT3G43960, AT3G45310, AT3G49340, AT3G54940, AT4G01610, AT4G11310, AT4G11320, AT4G16190, AT4G23520, CEP1, CEP2, CEP3, CP1, RD19,
RD21A, RD21B, SAG12, XBCP3, XCP1, XCP2

MapMan bin: Protein homeostasis > proteolysis > cysteine-type peptidase activities > C1-class protease (Papain)
Identifier: 19.4.1.1
Parent bin: Protein homeostasis > proteolysis > cysteine-type peptidase activities
